MapMan bin: RNA processing > pre-mRNA splicing > U2-type-intron-specific major spliceosome > U4/U6 small nuclear ribonucleoprotein particle (snRNP)
Species: Petunia axillaris
Database: MapMan bin assignment (PLAZA 5.0)
Identifier: 16.2.1.3
Parent bin: RNA processing > pre-mRNA splicing > U2-type-intron-specific major spliceosome
Child terms with annotated genes: RNA processing > pre-mRNA splicing > U2-type-intron-specific major spliceosome > U4/U6 small nuclear ribonucleoprotein particle (snRNP) > protein factor (PRPF3) (1); RNA processing > pre-mRNA splicing > U2-type-intron-specific major spliceosome > U4/U6 small nuclear ribonucleoprotein particle (snRNP) > protein factor (PRPF4) (2); RNA processing > pre-mRNA splicing > U2-type-intron-specific major spliceosome > U4/U6 small nuclear ribonucleoprotein particle (snRNP) > protein factor (PRPF31) (2); RNA processing > pre-mRNA splicing > U2-type-intron-specific major spliceosome > U4/U6 small nuclear ribonucleoprotein particle (snRNP) > protein factor (NHP2L1/SNU13) (6)

RNA processing > pre-mRNA splicing > U2-type-intron-specific major spliceosome > U4/U6 small nuclear ribonucleoprotein particle (snRNP) > protein factor (PRPF3) (1):
Peaxi162Scf00015g02612

RNA processing > pre-mRNA splicing > U2-type-intron-specific major spliceosome > U4/U6 small nuclear ribonucleoprotein particle (snRNP) > protein factor (PRPF4) (2):
Peaxi162Scf00130g00929, Peaxi162Scf00177g10117

RNA processing > pre-mRNA splicing > U2-type-intron-specific major spliceosome > U4/U6 small nuclear ribonucleoprotein particle (snRNP) > protein factor (PRPF31) (2):
Peaxi162Scf00301g00128, Peaxi162Scf01086g00013

RNA processing > pre-mRNA splicing > U2-type-intron-specific major spliceosome > U4/U6 small nuclear ribonucleoprotein particle (snRNP) > protein factor (NHP2L1/SNU13) (6):
Peaxi162Scf00975g00130, Peaxi162Scf00038g00823, Peaxi162Scf00119g00023, Peaxi162Scf00014g01621, Peaxi162Scf00038g00822, Peaxi162Scf00017g03129
